Organism: Salinimonas sediminis N102, genome GCF_003429285.1 (Gammaproteobacteria); 4 of 10 orthologous groups of one pathway present.

- AcoB, Pyruvate/2-oxoglutarate/acetoin dehydrogenase complex, dehydrogenase (E1) component, beta subunit (COG0022; EC 1.2.4.1): D0Y50_RS09355 (WP_108568021.1, 325 aa)
  N(6)-[(R)-lipoyl]-L-lysyl-[protein] + pyruvate + H(+) = N(6)-[(R)-S(8)-acetyldihydrolipoyl]-L-lysyl-[protein] + CO2
- AceF, Pyruvate/2-oxoglutarate dehydrogenase complex, dihydrolipoamide acyltransferase (E2) component (COG0508; EC 2.3.1.12): D0Y50_RS08965 (WP_108567029.1, 513 aa), D0Y50_RS09360 (WP_117316618.1, 566 aa), D0Y50_RS14590 (WP_108567565.1, 680 aa)
  N(6)-[(R)-dihydrolipoyl]-L-lysyl-[protein] + acetyl-CoA = N(6)-[(R)-S(8)-acetyldihydrolipoyl]-L-lysyl-[protein] + CoA
- AcoA, TPP-dependent pyruvate or acetoin dehydrogenase subunit alpha (COG1071; EC 1.2.4.1): D0Y50_RS09350 (WP_117316616.1, 395 aa)
  N(6)-[(R)-lipoyl]-L-lysyl-[protein] + pyruvate + H(+) = N(6)-[(R)-S(8)-acetyldihydrolipoyl]-L-lysyl-[protein] + CO2
- AceE, Pyruvate dehydrogenase complex, dehydrogenase (E1) component (COG2609; EC 1.2.4.1): D0Y50_RS14595 (WP_108567564.1, 888 aa)
  N(6)-[(R)-lipoyl]-L-lysyl-[protein] + pyruvate + H(+) = N(6)-[(R)-S(8)-acetyldihydrolipoyl]-L-lysyl-[protein] + CO2
Not found in this genome: PorA (COG0674), PorB (COG1013), PorG (COG1014), PorD (COG1144), PflD (COG1882), PDC1 (COG3961)

Pathway or system: Pyruvate oxidation.
